AMP biosynthesis via de novo pathway in Halohasta litchfieldiae

Class: Purine metabolism. Proteins placed by automatic annotation (unreviewed entries).

Sub-pathway: AMP from IMP
Step 1 of 2: adenylosuccinate synthase (EC 6.3.4.4). Genes: purA (SAMN05444271_102123, A0A1H6RDW4)
  IMP + L-aspartate + GTP = N(6)-(1,2-dicarboxyethyl)-AMP + GDP + phosphate + 2 H(+) [RHEA:15753]
